L-leucine biosynthesis in Halomonas binhaiensis

Class: Amino-acid biosynthesis. Proteins placed by automatic annotation (unreviewed entries).

Sub-pathway: L-leucine from 3-methyl-2-oxobutanoate
Step 1 of 4: 2-isopropylmalate synthase (EC 2.3.3.13). Genes: leuA (E4T21_02035, A0A5C1NBY7), leuA (E4T21_04805, A0A5C1NCL5)
  3-methyl-2-oxobutanoate + acetyl-CoA + H2O = (2S)-2-isopropylmalate + CoA + H(+) [RHEA:21524]
Step 2 of 4: 3-isopropylmalate dehydratase (EC 4.2.1.33). Genes: leuD (E4T21_08345, A0A5C1NCZ3), leuC (E4T21_08340, A0A5C1NFA8)
  (2R,3S)-3-isopropylmalate = (2S)-2-isopropylmalate [RHEA:32287]
Step 3 of 4: 3-isopropylmalate dehydrogenase (EC 1.1.1.85). Genes: leuB (E4T21_08350, A0A5C1NFZ3)
  (2R,3S)-3-isopropylmalate + NAD(+) = 4-methyl-2-oxopentanoate + CO2 + NADH [RHEA:32271]
Step 4 of 4: branched-chain-amino-acid transaminase (EC 2.6.1.42). Genes: E4T21_18030 (A0A5C1NLF1)
  L-valine + 2-oxoglutarate = 3-methyl-2-oxobutanoate + L-glutamate [RHEA:24813]
  L-isoleucine + 2-oxoglutarate = (S)-3-methyl-2-oxopentanoate + L-glutamate [RHEA:24801]
  L-leucine + 2-oxoglutarate = 4-methyl-2-oxopentanoate + L-glutamate [RHEA:18321]
